# Phytohormone action > ethylene > perception and signal transduction > receptor protein (ETR/ERS)

Organism: Solanum lycopersicum
Source: MapMan bin assignment (PLAZA 5.0)

Genes assigned to this bin (7):
ETR6 ETR5 Never-ripe ETR4 ETR1 ETR2 Solyc05g055070.4

Identifier: 11.5.2.1
Parent bin: Phytohormone action > ethylene > perception and signal transduction
